Pathway: Riboflavin metabolism - Botrimarina mediterranea
KEGG pathway bmei00740
Organism: Botrimarina mediterranea (Prokaryotes > Bacteria > Planctomycetota > Botrimarina)
The steps and any description are KEGG's general ones. This genome's genes are matched to them by orthology.
Class: Metabolism > Metabolism of cofactors and vitamins

[Riboflavin biosynthesis, plants and bacteria, GTP => riboflavin/FMN/FAD (module M00125, partly present)]
(1) GTP => 2,5-Diamino-6-(5-phospho-D-ribosylamino)pyrimidin-4(3H)-one. GTP + 4 H2O <=> Formate + 2,5-Diamino-6-(5-phospho-D-ribosylamino)pyrimidin-4(3H)-one + 2 Orthophosphate (R00425, EC 3.5.4.25). Catalysed by 3,4-dihydroxy 2-butanone 4-phosphate synthase / GTP cyclohydrolase II: ribBA (Spa11_10250).
(2) 2,5-Diamino-6-(5-phospho-D-ribosylamino)pyrimidin-4(3H)-one => 5-Amino-6-(5'-phosphoribosylamino)uracil. 2,5-Diamino-6-(5-phospho-D-ribosylamino)pyrimidin-4(3H)-one + H2O <=> 5-Amino-6-(5'-phosphoribosylamino)uracil + Ammonia (R03459, EC 3.5.4.26). Catalysed by diaminohydroxyphosphoribosylaminopyrimidine deaminase / 5-amino-6-(5-phosphoribosylamino)uracil reductase: ribD (Spa11_45660).
(3) 5-Amino-6-(5'-phosphoribosylamino)uracil => 5-Amino-6-(5'-phospho-D-ribitylamino)uracil. 5-Amino-6-(5'-phospho-D-ribitylamino)uracil + NADP+ <=> 5-Amino-6-(5'-phosphoribosylamino)uracil + NADPH + H+ (R03458, EC 1.1.1.193). Catalysed by diaminohydroxyphosphoribosylaminopyrimidine deaminase / 5-amino-6-(5-phosphoribosylamino)uracil reductase: ribD.
(4) 5-Amino-6-(5'-phospho-D-ribitylamino)uracil => 5-Amino-6-(1-D-ribitylamino)uracil. Reaction R07280. No gene is listed for this step.
(5) New starting compound: D-Ribulose 5-phosphate => L-3,4-Dihydroxybutan-2-one 4-phosphate. D-Ribulose 5-phosphate <=> L-3,4-Dihydroxybutan-2-one 4-phosphate + Formate (R07281, EC 4.1.99.12). Catalysed by 3,4-dihydroxy 2-butanone 4-phosphate synthase / GTP cyclohydrolase II: ribBA.
(6) 5-Amino-6-(1-D-ribitylamino)uracil + L-3,4-Dihydroxybutan-2-one 4-phosphate => 6,7-Dimethyl-8-(D-ribityl)lumazine. 5-Amino-6-(1-D-ribitylamino)uracil + L-3,4-Dihydroxybutan-2-one 4-phosphate <=> 6,7-Dimethyl-8-(D-ribityl)lumazine + 2 H2O + Orthophosphate (R04457, EC 2.5.1.78). Catalysed by 6,7-dimethyl-8-ribityllumazine synthase: ribH (Spa11_18030).
(7) 6,7-Dimethyl-8-(D-ribityl)lumazine => Riboflavin. 2 6,7-Dimethyl-8-(D-ribityl)lumazine <=> Riboflavin + 5-Amino-6-(1-D-ribitylamino)uracil (R00066, EC 2.5.1.9). Catalysed by riboflavin synthase: ribE (Spa11_28470).
(8) Riboflavin => FMN. ATP + Riboflavin <=> ADP + FMN (R00549, EC 2.7.1.26). Catalysed by riboflavin kinase / FMN adenylyltransferase: ribF (Spa11_41080).
(9) FMN => FAD. ATP + FMN <=> Diphosphate + FAD (R00161, EC 2.7.7.2). Catalysed by riboflavin kinase / FMN adenylyltransferase: ribF.

[Further reactions]
- Dimethylallyl phosphate + Reduced FMN => Prenylated FMNH2. Dimethylallyl phosphate + Reduced FMN <=> Prenylated FMNH2 + Orthophosphate (R11225, EC 2.5.1.129). Catalysed by flavin prenyltransferase: Spa11_41170.
